Organism: Atlantibacter hermannii ATCC 33651, genome GCF_008064855.1 (Gammaproteobacteria); 12 of 16 orthologous groups of one pathway present.

- RsmA, 16S rRNA A1518 and A1519 N6-dimethyltransferase RsmA/KsgA/DIM1 (COG0030; EC 2.1.1.182): FV157_RS04840 (WP_002434341.1, 273 aa)
  adenosine(1518)/adenosine(1519) in 16S rRNA + 4 S-adenosyl-L-methionine = N(6)-dimethyladenosine(1518)/N(6)-dimethyladenosine(1519) in 16S rRNA + 4 S-adenosyl-L-homocysteine + 4 H(+)
- RsmB, 16S rRNA C967 or C1407 C5-methylase, RsmB/RsmF family (COG0144; EC 2.1.1.176): FV157_RS10110 (WP_002438678.1, 430 aa), FV157_RS16375 (WP_148052677.1, 478 aa)
  cytidine(967) in 16S rRNA + S-adenosyl-L-methionine = 5-methylcytidine(967) in 16S rRNA + S-adenosyl-L-homocysteine + H(+)
- RsmC, 16S rRNA G1207 or 23S rRNA G1835 methylase RsmC/RlmG (COG2813; EC 2.1.1.172;EC 2.1.1.174): FV157_RS10940 (WP_148052250.1, 376 aa), FV157_RS11035 (WP_002437553.1, 343 aa)
  guanosine(1207) in 16S rRNA + S-adenosyl-L-methionine = N(2)-methylguanosine(1207) in 16S rRNA + S-adenosyl-L-homocysteine + H(+); guanosine(1835) in 23S rRNA + S-adenosyl-L-methionine = N(2)-methylguanosine(1835) in 23S rRNA + S-adenosyl-L-homocysteine + H(+)
- RsmD, 16S rRNA G966 N2-methylase RsmD (COG0742; EC 2.1.1.171): FV157_RS09350 (WP_043866375.1, 198 aa)
  guanosine(966) in 16S rRNA + S-adenosyl-L-methionine = N(2)-methylguanosine(966) in 16S rRNA + S-adenosyl-L-homocysteine + H(+)
- RsmE, 16S rRNA U1498 N3-methylase RsmE (COG1385; EC 2.1.1.193): FV157_RS04565 (WP_002434396.1, 243 aa)
  uridine(1498) in 16S rRNA + S-adenosyl-L-methionine = N(3)-methyluridine(1498) in 16S rRNA + S-adenosyl-L-homocysteine + H(+)
- RsmG, 16S rRNA G527 N7-methylase RsmG (COG0357; EC 2.1.1.170): FV157_RS08060 (WP_148052052.1, 207 aa)
  guanosine(527) in 16S rRNA + S-adenosyl-L-methionine = N(7)-methylguanosine(527) in 16S rRNA + S-adenosyl-L-homocysteine
- RmsH, 16S rRNA C1402 N4-methylase RsmH (COG0275; EC 2.1.1.199): FV157_RS04695 (WP_002434370.1, 313 aa)
  cytidine(1402) in 16S rRNA + S-adenosyl-L-methionine = N(4)-methylcytidine(1402) in 16S rRNA + S-adenosyl-L-homocysteine + H(+)
- RsmI, 16S rRNA C1402 (ribose-2'-O) methylase RsmI (COG0313; EC 2.1.1.198): FV157_RS05260 (WP_148051886.1, 288 aa)
  cytidine(1402) in 16S rRNA + S-adenosyl-L-methionine = 2'-O-methylcytidine(1402) in 16S rRNA + S-adenosyl-L-homocysteine + H(+)
- RimM, 16S rRNA maturation factor RimM (COG0806): FV157_RS03160 (WP_148053052.1, 182 aa)
- RsuA, 16S rRNA U516 or 23S rRNA U2605 pseudouridylate synthase RsuA (COG1187; EC 5.4.99.19): FV157_RS06600 (WP_002438407.1, 291 aa), FV157_RS14865 (WP_148052566.1, 235 aa), FV157_RS16705 (WP_148052707.1, 210 aa), FV157_RS19360 (WP_002437339.1, 294 aa)
  uridine(516) in 16S rRNA = pseudouridine(516) in 16S rRNA
- YbeY, 16S rRNA maturation RNase YbeY (COG0319): FV157_RS01915 (WP_002436037.1, 155 aa)
- RlmE, 16S rRNA U1369 methylase RlmE/FtsJ (COG0293): FV157_RS05415 (WP_040459605.1, 209 aa)
Not found in this genome: IMP4 (COG2136), Nop10 (COG2260), Tsr3 (COG2042), GAR1 (COG3277)

Pathway or system: 16S rRNA modification.
